Pathway: O-Antigen nucleotide sugar biosynthesis - Dyella terrae
KEGG pathway dta00541
Organism: Dyella terrae (Prokaryotes > Bacteria > other Gammaproteobacteria > Dyella)
Genes are placed on KEGG's reference pathway by orthology. The organism may not use every step.
Class: Metabolism > Glycan biosynthesis and metabolism

The O-antigen is a repetitive glycan polymer with a repeat unit of two to six sugar residues, and comprises the outermost and immunogenic domain of the lipopolysaccharide (map00540). Most of the sugar residues are derived from nucleotide sugars and the genes for their biosynthesis seem to be well conserved among Gram-negative bacterial species. They include UDP-sugars synthesized from Glc-1P via UDP-Glc or from GlcNAc-1P via UDP-GlcNAc, GDP-sugars synthesized from Fru-6P via GDP-Man, and dTDP-sugars and CDP-sugars synthesized from Glc-1P via dTDP-Glc and CDP-Glc, respectively. CMP-sugars are also synthesized from UDP-GlcNAc. The O-antigen nucleotide sugar biosynthesis genes often form gene clusters with glycosyltransferase genes and other processing genes such as for translocation and polymerization.

## dTDP-L-Rha biosynthesis, Glc-1P => dTDP-L-Rha (module M00793, complete in this genome)
1) D-Glucose 1-phosphate => dTDP-glucose. dTTP + D-Glucose 1-phosphate <=> Diphosphate + dTDP-glucose (R02328, EC 2.7.7.24). Catalysed by glucose-1-phosphate thymidylyltransferase: DYST_02139.
2) dTDP-glucose => dTDP-4-oxo-6-deoxy-D-glucose. dTDP-glucose <=> dTDP-4-oxo-6-deoxy-D-glucose + H2O (R06513, EC 4.2.1.46). Catalysed by dTDP-glucose 4,6-dehydratase: DYST_02138.
3) dTDP-4-oxo-6-deoxy-D-glucose <=> dTDP-4-dehydro-beta-L-rhamnose (R06514, EC 5.1.3.13). Catalysed by dTDP-4-dehydrorhamnose 3,5-epimerase: DYST_02140.
4) dTDP-4-dehydro-beta-L-rhamnose => dTDP-L-rhamnose. dTDP-L-rhamnose + NADP+ <=> dTDP-4-dehydro-beta-L-rhamnose + NADPH + H+ (R02777, EC 1.1.1.133). Catalysed by dTDP-4-dehydrorhamnose reductase: DYST_02141.

## UDP-GalNAcA biosynthesis, UDP-GlcNAc => UDP-GalNAcA (module M01036, partly present)
1) UDP-N-acetyl-alpha-D-glucosamine => UDP-N-acetyl-2-amino-2-deoxy-D-glucuronate. UDP-N-acetyl-alpha-D-glucosamine + 2 NAD+ + H2O <=> UDP-N-acetyl-2-amino-2-deoxy-D-glucuronate + 2 NADH + 2 H+ (R00421, EC 1.1.1.136). Catalysed by UDP-N-acetyl-D-glucosamine/UDP-N-acetyl-D-galactosamine dehydrogenase: DYST_00917.
2) UDP-N-acetyl-2-amino-2-deoxy-D-glucuronate <=> UDP-N-acetyl-D-galactosaminuronic acid. Reaction R08706. No gene is listed for this step.
3) From the substrate of step 1: UDP-N-acetyl-alpha-D-glucosamine => UDP-N-acetyl-D-galactosamine. Reaction R00418. No gene is listed for this step.
4) UDP-N-acetyl-D-galactosamine => UDP-N-acetyl-D-galactosaminuronic acid. UDP-N-acetyl-D-galactosamine + 2 NAD+ + H2O <=> UDP-N-acetyl-D-galactosaminuronic acid + 2 NADH + 2 H+ (R06894, EC 1.1.1.-). Catalysed by UDP-N-acetyl-D-glucosamine/UDP-N-acetyl-D-galactosamine dehydrogenase: DYST_00917.

## Further reactions
UDP-glucose => UDP-glucuronate. UDP-glucose + H2O + 2 NAD+ <=> UDP-glucuronate + 2 NADH + 2 H+ (R00286, EC 1.1.1.22). Catalysed by UDPglucose 6-dehydrogenase: DYST_02127, DYST_00880.
CDP-4-dehydro-6-deoxy-D-glucose => CDP-4-dehydro-3,6-dideoxy-D-glucose. CDP-4-dehydro-3,6-dideoxy-D-glucose + NAD+ + H2O <=> CDP-4-dehydro-6-deoxy-D-glucose + NADH + H+ (R03391, EC 1.17.1.1). Catalysed by CDP-4-dehydro-6-deoxyglucose reductase, E3: DYST_02511.
CDP-4-dehydro-6-deoxy-D-glucose => CDP-4-dehydro-3,6-dideoxy-D-glucose. CDP-4-dehydro-3,6-dideoxy-D-glucose + NADP+ + H2O <=> CDP-4-dehydro-6-deoxy-D-glucose + NADPH + H+ (R03392, EC 1.17.1.1). Catalysed by CDP-4-dehydro-6-deoxyglucose reductase, E3: DYST_02511.
D-Mannose 1-phosphate <=> GDP-mannose. GTP + D-Mannose 1-phosphate <=> Diphosphate + GDP-mannose (R00885, EC 2.7.7.13). Catalysed by mannose-1-phosphate guanylyltransferase / mannose-6-phosphate isomerase: DYST_02142.
D-Glucose 1-phosphate <=> UDP-glucose. UTP + D-Glucose 1-phosphate <=> Diphosphate + UDP-glucose (R00289, EC 2.7.7.9). Catalysed by UTP--glucose-1-phosphate uridylyltransferase: DYST_00121.
N-Acetyl-alpha-D-glucosamine 1-phosphate => UDP-N-acetyl-alpha-D-glucosamine. UTP + N-Acetyl-alpha-D-glucosamine 1-phosphate <=> Diphosphate + UDP-N-acetyl-alpha-D-glucosamine (R00416, EC 2.7.7.23). Catalysed by bifunctional UDP-N-acetylglucosamine pyrophosphorylase / glucosamine-1-phosphate N-acetyltransferase: DYST_03256.

## Other genes on the map
DYST_02218: UDP-glucose 4-epimerase GalE [K01784; EC 5.1.3.2]
DYST_02585: NAD(P)-dependent oxidoreductase [K01784; EC 5.1.3.2]
DYST_03208: UDP-glucose 4-epimerase GalE [K01784; EC 5.1.3.2]
DYST_00945: UDP-glucose 4-epimerase GalE [K01784; EC 5.1.3.2]
DYST_01933: NAD-dependent epimerase [K08679; EC 5.1.3.6]
DYST_00918: NAD-dependent epimerase [K08679; EC 5.1.3.6]

## Compounds on the reference map, across all species
UDP-glucose; UDP-N-acetyl-alpha-D-glucosamine; UDP-alpha-D-galactose; D-Fructose 6-phosphate; GDP-mannose; D-Glucose 1-phosphate; CMP-N-acetylneuraminate; UDP-glucuronate; UDP-N-acetyl-D-galactosamine; N-Acetylneuraminate; D-Mannose 6-phosphate; GDP-L-fucose; CDP-glucose; UDP-D-galacturonate; D-Mannose 1-phosphate; N-Acetyl-D-mannosamine; dTDP-4-dehydro-beta-L-rhamnose; dTDP-glucose; UDP-N-acetyl-D-mannosamine; CDP-4-dehydro-6-deoxy-D-glucose; GDP-4-dehydro-6-deoxy-D-mannose; CDP-abequose; UDP-L-iduronate; GDP-6-deoxy-D-talose; GDP-6-deoxy-D-mannose; dTDP-6-deoxy-beta-L-talose; dTDP-L-rhamnose; CDP-3,6-dideoxy-D-glucose; CDP-3,6-dideoxy-D-mannose; UDP-alpha-D-galactofuranose; dTDP-4-amino-4,6-dideoxy-D-glucose; CDP-4-dehydro-3,6-dideoxy-D-glucose; dTDP-4-amino-4,6-dideoxy-D-galactose; N-Acetyl-alpha-D-glucosamine 1-phosphate; UDP-N-acetyl-2-amino-2-deoxy-D-glucuronate; UDP-2-acetamido-4-dehydro-2,6-dideoxyglucose; UDP-2-acetamido-4-amino-2,4,6-trideoxy-alpha-D-glucose; dTDP-4-acetamido-4,6-dideoxy-D-glucose; UDP-N-acetyl-D-mannosaminouronate; dTDP-D-fucose; dTDP-4-oxo-6-deoxy-D-glucose; dTDP-3-oxo-6-deoxy-D-glucose; dTDP-3-amino-3,6-dideoxy-D-glucose; UDP-N-acetyl-D-galactosaminuronic acid; CDP-4-dehydro-3,6-dideoxy-D-glucose epimer; CDP-ascarylose; UDP-2,3-diacetamido-2,3-dideoxy-alpha-D-glucuronate; UDP-2,3-diacetamido-2,3-dideoxy-alpha-D-mannuronate; UDP-2-acetamido-2,6-dideoxy-beta-L-arabino-hexos-4-ulose; dTDP-3-amino-3,6-dideoxy-alpha-D-galactopyranose; dTDP-3-dehydro-6-deoxy-alpha-D-galactopyranose; UDP-4-amino-4,6-dideoxy-N-acetyl-beta-L-altrosamine; UDP-2,4-bis(acetamido)-2,4,6-trideoxy-beta-L-altropyranose; 2,4-Bis(acetamido)-2,4,6-trideoxy-beta-L-altropyranose; Pseudaminic acid; CMP-pseudaminic acid; dTDP-3-acetamido-3,6-dideoxy-alpha-D-galactopyranose; UDP-2-acetamido-3-amino-2,3-dideoxy-alpha-D-glucuronate; UDP-2-acetamido-2-deoxy-alpha-D-ribo-hex-3-uluronate; dTDP-4-acetamido-4,6-dideoxy-alpha-D-galactose; GDP-4-dehydro-3,6-dideoxy-alpha-D-mannose; GDP-beta-L-colitose; GDP-4-amino-4,6-dideoxy-alpha-D-mannose; GDP-4-acetamido-4,6-dideoxy-alpha-D-mannose; dTDP-alpha-D-fucofuranose; UDP-2-acetamido-2,6-dideoxy-beta-L-talose; UDP-2-acetamido-2,6-dideoxy-beta-L-lyxo-4-hexulose; UDP-N-acetyl-beta-L-fucosamine; UDP-2-acetamido-2-deoxy-alpha-D-galacturonamide; UDP-2,3-dideoxy-2-acetamido-3-acetamidino-alpha-D-mannuronic acid; UDP-2-acetamido-4-(D-alanylamino)-2,4,6-trideoxy-alpha-D-glucopyranose; UDP-2-acetamido-4-(D-alanylamino)-2,4,6-trideoxy-alpha-D-mannopyranose; 2-Acetamido-4-(D-alanylamino)-2,4,6-trideoxy-D-mannopyranose; 5-N-Acetyl-7-N-(D-alanyl)-legionaminic acid; CMP-5-N-acetyl-7-N-(D-alanyl)-legionaminic acid; UDP-2,4-diacetamido-2,4,6-trideoxy-beta-L-idose; UDP-2,4-diacetamido-2,4,6-trideoxy-beta-L-gulose; 2,4-Diacetamido-2,4,6-trideoxy-beta-L-gulose; 5,7-Diacetamido-3,5,7,9-tetradeoxy-L-glycero-D-galacto-non-2-ulosonic acid; CMP-5,7-diacetamido-3,5,7,9-tetradeoxy-L-glycero-D-galacto-non-2-ulosonic acid; dTDP-3-acetamido-3,6-dideoxy-alpha-D-glucose; UDP-2-acetamido-2,6-dideoxy-beta-L-mannose; UDP-2-acetamido-2,6-dideoxy-beta-L-glucose; UDP-2-acetamido-2,6-dideoxy-alpha-D-galactose; UDP-2-acetamido-2,6-dideoxy-alpha-D-glucose; UDP-2,6-dideoxy-2-acetamidino-beta-L-galactose; UDP-4-amino-4,6-dideoxy-N-acetyl-beta-L-idosamine; GDP-N-formyl-alpha-D-perosamine; UDP-2-acetamido-4-amino-2,4,6-trideoxy-D-galactose; UDP-2-acetamido-2-deoxy-L-altruronic acid

## Modules complete in this genome
CMP-KDO biosynthesis, ribulose-5P => CMP-KDO (M00063)
dTDP-L-Rha biosynthesis, Glc-1P => dTDP-L-Rha (M00793)

## Related pathways
Amino sugar and nucleotide sugar metabolism
